Organism: Palleronia sediminis. Proteins placed by automatic annotation (unreviewed entries).

Member: glycine hydroxymethyltransferase (EC 2.1.2.1); D-alanine 2-hydroxymethyltransferase (EC 2.1.2.7). Genes: glyA (E2L08_04115, A0A4R6AEZ0)
  (6R)-5,10-methylene-5,6,7,8-tetrahydrofolate + glycine + H2O = (6S)-5,6,7,8-tetrahydrofolate + L-serine [RHEA:15481]
  (6R)-5,10-methylene-5,6,7,8-tetrahydrofolate + D-alanine + H2O = 2-methylserine + (6S)-5,6,7,8-tetrahydrofolate [RHEA:10064]
Member: methylenetetrahydrofolate reductase (NADH) (EC 1.5.1.54); methylenetetrahydrofolate reductase [NAD(P)H] (EC 1.5.1.20). Genes: metF (E2L08_02205, A0A4R6ARD4)
  (6S)-5-methyl-5,6,7,8-tetrahydrofolate + NAD(+) = (6R)-5,10-methylene-5,6,7,8-tetrahydrofolate + NADH + H(+) [RHEA:19821]
Member: formate--tetrahydrofolate ligase (EC 6.3.4.3). Genes: fhs (E2L08_07410, A0A4R6ADI2)
  (6S)-5,6,7,8-tetrahydrofolate + formate + ATP = (6R)-10-formyltetrahydrofolate + ADP + phosphate [RHEA:20221]
Member: methenyltetrahydrofolate cyclohydrolase (EC 3.5.4.9); methylenetetrahydrofolate dehydrogenase (NADP(+)) (EC 1.5.1.5). Genes: folD (E2L08_12950, A0A4R6A9G6)
  (6R)-5,10-methenyltetrahydrofolate + H2O = (6R)-10-formyltetrahydrofolate + H(+) [RHEA:23700]
  (6R)-5,10-methylene-5,6,7,8-tetrahydrofolate + NADP(+) = (6R)-5,10-methenyltetrahydrofolate + NADPH [RHEA:22812]

Pathway: tetrahydrofolate interconversion (one-carbon metabolism) in Palleronia sediminis.
